Carbon fixation pathways in prokaryotes - Rhodocaloribacter litoris
KEGG pathway rlo00720
Organism: Rhodocaloribacter litoris (Prokaryotes > Bacteria > Rhodothermota > Rhodocaloribacter)
Derived from the reference map by orthology, which does not show that the pathway is active here.
Only part of this genome's gene assignments is listed here.
Class: Metabolism > Energy metabolism

Reductive citrate cycle (Arnon-Buchanan cycle) (module M00173, partly present)
1. Acetyl-CoA => Pyruvate. 2 Reduced ferredoxin + Acetyl-CoA + CO2 + 2 H+ <=> 2 Oxidized ferredoxin + Pyruvate + CoA (R01196, EC 1.2.7.11). Catalysed by 2-oxoglutarate/2-oxoacid ferredoxin oxidoreductase subunit alpha: GQ464_016965; 2-oxoglutarate/2-oxoacid ferredoxin oxidoreductase subunit beta: GQ464_016960.
2. Pyruvate => Phosphoenolpyruvate. ATP + Pyruvate + Orthophosphate <=> AMP + Phosphoenolpyruvate + Diphosphate (R00206, EC 2.7.9.1). Catalysed by pyruvate, orthophosphate dikinase: ppdK (GQ464_001770).
3. Phosphoenolpyruvate => Oxaloacetate. Orthophosphate + Oxaloacetate <=> H2O + Phosphoenolpyruvate + CO2 (R00345, EC 4.1.1.31). Catalysed by phosphoenolpyruvate carboxylase: ppc (GQ464_014660).
- Alternative to steps 2-3: Pyruvate => Oxaloacetate. ATP + Pyruvate + HCO3- <=> ADP + Orthophosphate + Oxaloacetate (R00344, EC 6.4.1.1). Catalysed by pyruvate carboxylase subunit A: accC (GQ464_010240).
4. Oxaloacetate => (S)-Malate. (S)-Malate + NAD+ <=> Oxaloacetate + NADH + H+ (R00342, EC 1.1.1.37). Catalysed by malate dehydrogenase: mdh (GQ464_012250).
5. (S)-Malate <=> Fumarate. (S)-Malate <=> Fumarate + H2O (R01082, EC 4.2.1.2). Catalysed by fumarate hydratase, class II: GQ464_003780.
6. Fumarate <=> Succinate. Quinone + Succinate <=> Hydroquinone + Fumarate (R02164, EC 1.3.5.1). Catalysed by succinate dehydrogenase flavoprotein subunit: GQ464_014050; succinate dehydrogenase iron-sulfur subunit: GQ464_014055; succinate dehydrogenase flavoprotein subunit: frdA (GQ464_014040); succinate dehydrogenase iron-sulfur subunit: GQ464_014035; succinate dehydrogenase subunit C: GQ464_014030; succinate dehydrogenase subunit D: GQ464_014025.
7. Succinate => Succinyl-CoA. ATP + Succinate + CoA <=> ADP + Orthophosphate + Succinyl-CoA (R00405, EC 6.2.1.5). Catalysed by succinyl-CoA synthetase alpha subunit: sucD (GQ464_007590); succinyl-CoA synthetase beta subunit: sucC (GQ464_001675).
8. Succinyl-CoA => 2-Oxoglutarate. 2 Reduced ferredoxin + Succinyl-CoA + CO2 + 2 H+ <=> 2 Oxidized ferredoxin + 2-Oxoglutarate + CoA (R01197, EC 1.2.7.11, 1.2.7.3). Catalysed by 2-oxoglutarate/2-oxoacid ferredoxin oxidoreductase subunit alpha: GQ464_016965; 2-oxoglutarate/2-oxoacid ferredoxin oxidoreductase subunit beta: GQ464_016960.
9. 2-Oxoglutarate => Isocitrate. Isocitrate + NADP+ <=> 2-Oxoglutarate + CO2 + NADPH + H+ (R00267, EC 1.1.1.42). Catalysed by isocitrate dehydrogenase: icd (GQ464_005375), GQ464_011250.
10. Isocitrate => cis-Aconitate. Isocitrate <=> cis-Aconitate + H2O (R01900, EC 4.2.1.3). Catalysed by aconitate hydratase: acnA (GQ464_000660).
11. cis-Aconitate => Citrate. Citrate <=> cis-Aconitate + H2O (R01325, EC 4.2.1.3). Catalysed by aconitate hydratase: acnA.
12. Citrate => (3S)-Citryl-CoA. Reaction R01322.
13. (3S)-Citryl-CoA => Oxaloacetate + Acetyl-CoA. Reaction R00354.

Further reactions
- Acetyl-CoA => Malonyl-CoA. ATP + Acetyl-CoA + HCO3- <=> ADP + Orthophosphate + Malonyl-CoA (R00742, EC 6.4.1.2). Catalysed by acetyl-CoA carboxylase, biotin carboxylase subunit: accC (GQ464_005755); acetyl-CoA carboxylase carboxyl transferase subunit alpha: GQ464_001420; acetyl-CoA carboxylase carboxyl transferase subunit beta: accD (GQ464_013065); acetyl-CoA carboxylase biotin carboxyl carrier protein: accB (GQ464_005750).
- (R)-Methylmalonyl-CoA <=> Succinyl-CoA (R00833, EC 5.4.99.2). Catalysed by methylmalonyl-CoA mutase: scpA (GQ464_018270), GQ464_018275.
- Acetoacetyl-CoA => Acetyl-CoA. 2 Acetyl-CoA <=> CoA + Acetoacetyl-CoA (R00238, EC 2.3.1.9). Catalysed by acetyl-CoA C-acetyltransferase: GQ464_001170.
- 10-Formyltetrahydrofolate => 5,10-Methenyltetrahydrofolate. 5,10-Methenyltetrahydrofolate + H2O <=> 10-Formyltetrahydrofolate + H+ (R01655, EC 3.5.4.9). Catalysed by methylenetetrahydrofolate dehydrogenase (NADP+) / methenyltetrahydrofolate cyclohydrolase: folD (GQ464_013660).
- 5,10-Methenyltetrahydrofolate => 5,10-Methylenetetrahydrofolate. 5,10-Methylenetetrahydrofolate + NADP+ <=> 5,10-Methenyltetrahydrofolate + NADPH (R01220, EC 1.5.1.5). Catalysed by methylenetetrahydrofolate dehydrogenase (NADP+) / methenyltetrahydrofolate cyclohydrolase: folD.
- 5,10-Methylenetetrahydrofolate => 5-Methyltetrahydrofolate. 5-Methyltetrahydrofolate + NAD+ <=> 5,10-Methylenetetrahydrofolate + NADH + H+ (R07168, EC 1.5.1.54). Catalysed by methylenetetrahydrofolate reductase (NADH): metF (GQ464_013190).
- Acetate => Acetyl-CoA. ATP + Acetate + CoA <=> AMP + Diphosphate + Acetyl-CoA (R00235, EC 6.2.1.1). Catalysed by acetyl-CoA synthetase: GQ464_000780, acs (GQ464_018145).
